IMP biosynthesis via de novo pathway in Micromonospora humi

Class: Purine metabolism. Proteins placed by automatic annotation (unreviewed entries).

Sub-pathway: IMP from 5-formamido-1-(5-phospho-D-ribosyl)imidazole-4-carboxamide
Step 1 of 1: IMP cyclohydrolase (EC 3.5.4.10); phosphoribosylaminoimidazolecarboxamide formyltransferase (EC 2.1.2.3). Genes: purH (GA0070213_12453, A0A1C5K8M3)
  IMP + H2O = 5-formamido-1-(5-phospho-D-ribosyl)imidazole-4-carboxamide [RHEA:18445]
  (6R)-10-formyltetrahydrofolate + 5-amino-1-(5-phospho-beta-D-ribosyl)imidazole-4-carboxamide = 5-formamido-1-(5-phospho-D-ribosyl)imidazole-4-carboxamide + (6S)-5,6,7,8-tetrahydrofolate [RHEA:22192]

Sub-pathway: N(1)-(5-phospho-D-ribosyl)glycinamide from 5-phospho-alpha-D-ribose 1-diphosphate
Step 1 of 2: amidophosphoribosyltransferase (EC 2.4.2.14). Genes: purF (GA0070213_105403, A0A1C5IF28)
  5-phospho-beta-D-ribosylamine + L-glutamate + diphosphate = 5-phospho-alpha-D-ribose 1-diphosphate + L-glutamine + H2O [RHEA:14905]
Step 2 of 2: phosphoribosylamine--glycine ligase (EC 6.3.4.13). Genes: purD (GA0070213_105376, A0A1C5IFI1)
  5-phospho-beta-D-ribosylamine + glycine + ATP = N(1)-(5-phospho-beta-D-ribosyl)glycinamide + ADP + phosphate + H(+) [RHEA:17453]

Sub-pathway: N(2)-formyl-N(1)-(5-phospho-D-ribosyl)glycinamide from N(1)-(5-phospho-D-ribosyl)glycinamide (10-formyl THF route)
Step 1 of 1: phosphoribosylglycinamide formyltransferase 1 (EC 2.1.2.2). Genes: purN (GA0070213_12454, A0A1C5K8T5)
  N(1)-(5-phospho-beta-D-ribosyl)glycinamide + (6R)-10-formyltetrahydrofolate = N(2)-formyl-N(1)-(5-phospho-beta-D-ribosyl)glycinamide + (6S)-5,6,7,8-tetrahydrofolate + H(+) [RHEA:15053]

Sub-pathway: 5-amino-1-(5-phospho-D-ribosyl)imidazole from N(2)-formyl-N(1)-(5-phospho-D-ribosyl)glycinamide
Step 1 of 2: phosphoribosylformylglycinamidine synthase (EC 6.3.5.3). Genes: purL (GA0070213_105399, A0A1C5IET6), purS (GA0070213_105397, A0A1C5IGR3)
  N(2)-formyl-N(1)-(5-phospho-beta-D-ribosyl)glycinamide + L-glutamine + ATP + H2O = 2-formamido-N(1)-(5-O-phospho-beta-D-ribosyl)acetamidine + L-glutamate + ADP + phosphate + H(+) [RHEA:17129]
Step 1 of 2: phosphoribosylformylglycinamidine synthase (EC 6.3.5.3); glutaminase (EC 3.5.1.2). Genes: purQ (GA0070213_105398, A0A1C5IET8)
  N(2)-formyl-N(1)-(5-phospho-beta-D-ribosyl)glycinamide + L-glutamine + ATP + H2O = 2-formamido-N(1)-(5-O-phospho-beta-D-ribosyl)acetamidine + L-glutamate + ADP + phosphate + H(+) [RHEA:17129]
  L-glutamine + H2O = L-glutamate + NH4(+) [RHEA:15889]
Step 2 of 2: phosphoribosylformylglycinamidine cyclo-ligase (EC 6.3.3.1). Genes: purM (GA0070213_105404, A0A1C5IEW9)
  2-formamido-N(1)-(5-O-phospho-beta-D-ribosyl)acetamidine + ATP = 5-amino-1-(5-phospho-beta-D-ribosyl)imidazole + ADP + phosphate + H(+) [RHEA:23032]

Sub-pathway: 5-amino-1-(5-phospho-D-ribosyl)imidazole-4-carboxylate from 5-amino-1-(5-phospho-D-ribosyl)imidazole (N5-CAIR route)
Step 1 of 2: 5-(carboxyamino)imidazole ribonucleotide synthase (EC 6.3.4.18). Genes: purK (GA0070213_104115, A0A1C5HWG8)
  5-amino-1-(5-phospho-beta-D-ribosyl)imidazole + hydrogencarbonate + ATP = 5-carboxyamino-1-(5-phospho-D-ribosyl)imidazole + ADP + phosphate + 2 H(+) [RHEA:19317]
Step 2 of 2: 5-(carboxyamino)imidazole ribonucleotide mutase (EC 5.4.99.18). Genes: purE (GA0070213_104114, A0A1C5HWR0)
  5-carboxyamino-1-(5-phospho-D-ribosyl)imidazole + H(+) = 5-amino-1-(5-phospho-D-ribosyl)imidazole-4-carboxylate [RHEA:13193]

Sub-pathway: 5-amino-1-(5-phospho-D-ribosyl)imidazole-4-carboxamide from 5-amino-1-(5-phospho-D-ribosyl)imidazole-4-carboxylate
Step 1 of 2: phosphoribosylaminoimidazolesuccinocarboxamide synthase (EC 6.3.2.6). Genes: purC (GA0070213_11356, A0A1C5JRK2)
  5-amino-1-(5-phospho-D-ribosyl)imidazole-4-carboxylate + L-aspartate + ATP = (2S)-2-[5-amino-1-(5-phospho-beta-D-ribosyl)imidazole-4-carboxamido]succinate + ADP + phosphate + 2 H(+) [RHEA:22628]
Step 2 of 2: adenylosuccinate lyase (EC 4.3.2.2). Genes: GA0070213_105394 (A0A1C5IGP8)
  N(6)-(1,2-dicarboxyethyl)-AMP = fumarate + AMP [RHEA:16853]
  (2S)-2-[5-amino-1-(5-phospho-beta-D-ribosyl)imidazole-4-carboxamido]succinate = 5-amino-1-(5-phospho-beta-D-ribosyl)imidazole-4-carboxamide + fumarate [RHEA:23920]
